Anthocyanin biosynthesis (delphinidin 3-O-glucoside)

Organism: Sorghum bicolor
Source: Plant Reactome R-SBI-1119514; GO: anthocyanin-containing compound metabolic process (GO:0046283)

Inferred computationally, by protein orthology, from the curated rice pathway; names of forms and residue numbers follow that pathway's proteins.

Parent pathway: Secondary metabolism

Steps:

(1) leucodelphinidin+O2+alpha-ketoglutarate->delphinidin+H2O+CO2+succinate
Equation: leucodelphinidin + O2 + 2OG => delphinidin + H2O + CO2 + SUCCA
Compartment: cytosol
Enzyme or catalyst: LOC8074150, dioxygenase activity
Where:
  leucodelphinidin = flavan-3,3',4,4',5,5',7-heptol
  2OG = 2-oxoglutarate(2-)
  SUCCA = succinate(2-)

Participating genes (1): LOC8074150